Sulfur metabolism in Amycolatopsis methanolica 239
Subsystem of EMBL GEMs Amycolatopsis methanolica 239, a genome-scale metabolic model of Amycolatopsis methanolica 239. It holds 5 reactions and 4 genes.
The model file names no subsystems; reactions are grouped by the subsystem or pathway that their identifiers have in BiGG, VMH, KEGG or MetaCyc, so a group may be only a fragment of its pathway.

reaction | equation | compartment | EC | gene rule | PMID
FMNH2 dependent monooxygenase | Reduced FMN + O2 + Taurine => Aminoacetaldehyde + FMN + H+ + H2O + Sulfite | cytosol | - | WP_017982061.1 | -
Aminoacetaldehyde oxidation | Aminoacetaldehyde + H2O + Nicotinamide adenine dinucleotide => Glycine + 2 H+ + Nicotinamide adenine dinucleotide - reduced | cytosol | - | WP_017984509.1 | -
Thiosulfate Reductase | 2 Reduced glutathione + Thiosulfate <=> Oxidized glutathione + Hydrogen sulfide + Sulfite | cytosol | 2.8.1.3 | - | -
MSHAMID | H2O + Bimane conjugated mycothiol (mtb) => 1D-myo-inositol 2-deoxy-D-glucopyranoside + Acetyl-cystine-bimane | cytosol | - | WP_017984807.1 | -
Mycothiol synthase | Acetyl-CoA + Cys-1D-myo-inositol 2-deoxy-D-glucopyranoside => Coenzyme A + Mycothiol (reduced) | cytosol | - | WP_017985789.1 | -

Genes: WP_017984509.1, WP_017982061.1, WP_017984807.1, WP_017985789.1